One subsystem of AGORA2 Eubacterium eligens ATCC 27750, a genome-scale metabolic model of Eubacterium eligens ATCC 27750, version 2.01: 20 reactions and 21 genes.

1. 1-Pyrroline-4-hydroxy-2-carboxylate aminohydrolase (decyclizing), EC 3.5.4.22
   1-Pyrroline-4-hydroxy-2-carboxylate + H2O + H+ <=> 2,5-Dioxopentanoate + Ammonium  (cytosol)
   Genes: g.1895.peg.1532
   MetaNetX MNXR93752

2. acetylglutamate kinase, EC 2.7.2.8
   N-acetyl-L-glutamate(2-) + ATP => N-acetyl-L-gamma-glutamyl phosphate(3-) + ADP  (cytosol)
   Genes: 515620.4.548_19_1.peg
   MetaNetX MNXR382

3. acetylornithine transaminase, EC 2.6.1.11
   N(2)-acetyl-L-ornithine + 2-Oxoglutarate <=> 2-acetamido-5-oxopentanoate + L-glutamate  (cytosol)
   Genes: 515620.4.547_7.peg
   MetaNetX MNXR30610

4. glutamate 5-kinase, EC 2.7.2.11
   ATP + L-glutamate => ADP + L-Glutamate 5-phosphate  (cytosol)
   Genes: 515620.4.913.peg
   MetaNetX MNXR32778

5. Adenosylmethionine Decarboxylase, EC 4.1.1.50
   S-Adenosyl-L-methionine + H+ <=> S-Adenosylmethioninamine + CO2  (cytosol)
   MetaNetX MNXR484

6. arginine decarboxylase, EC 4.1.1.19
   L-arginine + H+ => agmatinium(2+) + CO2  (cytosol)
   Genes: g.1895.peg.436
   MetaNetX MNXR778

7. Agmantine deiminase, EC 3.5.3.12
   agmatinium(2+) + H2O => N-Carbamoylputrescine + Ammonium  (cytosol)
   Genes: g.1895.peg.743
   MetaNetX MNXR81576

8. N-Carbamoylputrescine amidase, EC 3.5.1.53
   H2O + 2 H+ + N-Carbamoylputrescine => CO2 + Ammonium + Putrescine  (cytosol)
   MetaNetX MNXR82011

9. Carbamate kinase
   ATP + CO2 + Ammonium => ADP + Carbamoyl phosphate + 2 H+  (cytosol)
   Genes: g.1895.peg.2362

10. N-acetylornithine carbamoyltransferase, EC 2.1.3.9
   N(2)-acetyl-L-ornithine + Carbamoyl phosphate => N-Acetyl-L-citrulline + phosphate  (cytosol)
   Genes: 515620.4.peg.1576
   MetaNetX MNXR8742

11. L-Erythro-4-Hydroxyglutamate:2-Oxoglutarate Aminotransferase, EC 2.6.1.1
   2-Oxoglutarate + erythro-4-hydroxy-L-glutamate(1-) => 4-hydroxy-2-oxoglutarate(2-) + L-glutamate  (cytosol)
   Genes: g.1895.peg.1923 or g.1895.peg.413 or g.1895.peg.425 or g.1895.peg.625 or g.1895.peg.2224 or g.1895.peg.1838 or g.1895.peg.43
   MetaNetX MNXR33771

12. 2-dehydro-3-deoxy-phosphogluconate aldolase, EC 4.1.2.14
   4-hydroxy-2-oxoglutarate(2-) <=> glyoxylate + Pyruvate  (cytosol)
   Genes: (g.1895.peg.691 and g.1895.peg.691) or g.1895.peg.691
   MetaNetX MNXR1487

13. gamma-glutamyl-gamma aminobutyric acid dehydrogenase, EC 1.2.1.-
   gamma-glutamyl-gamma-butyraldehyde + H2O + NADP+ <=> gamma-glutamyl-gamma aminobutyric acid + 2 H+ + NADPH  (cytosol)
   Genes: g.1895.peg.647
   MetaNetX MNXR2598

14. Gamma-glutamyl-gamma aminobutyric acid dehydrogenase, NAD, EC 1.2.1.-
   gamma-glutamyl-gamma-butyraldehyde + H2O + NAD+ <=> gamma-glutamyl-gamma aminobutyric acid + 2 H+ + NADH  (cytosol)
   Genes: g.1895.peg.647
   MetaNetX MNXR85589

15. methylthioadenosine nucleosidase, EC 3.2.2.16
   5-Methylthioadenosine + H2O => 5-Methylthio-D-ribose + Adenine  (cytosol)
   Genes: g.1895.peg.2497 and g.1895.peg.2497
   MetaNetX MNXR3638

16. L-ProlineNADP+ 5-oxidoreductase, EC 1.5.1.2
   NADP+ + L-proline <=> 1-Pyrroline-5-carboxylate + 2 H+ + NADPH  (cytosol)
   Genes: 515620.4.peg.1046
   MetaNetX MNXR7299

17. L-ProlineNAD+ 5-Oxidoreductase, EC 1.5.1.2, 1.5.99.8
   NAD+ + L-proline => 1-Pyrroline-5-carboxylate + 2 H+ + NADH  (cytosol)
   Genes: g.1895.peg.410
   Rhea 14108; KEGG R01248; MetaNetX MNXR102303

18. N-succinyl-L-citrulline desuccinylase (spontaneous)
   H2O + N-succinyl-L-citrulline => L-citrulline + H+ + Succinate  (cytosol)

19. putative succinylornthine synthesis (hypothetical reaction)
   Ornithine + Succinate => H2O + N2-Succinyl-L-ornithine  (cytosol)

20. urease, EC 3.5.1.5
   H2O + 2 H+ + Urea => CO2 + 2 Ammonium  (cytosol)
   Genes: g.1895.peg.738
   MetaNetX MNXR84402

Subsystem: Arginine and proline metabolism